Organism: Homo sapiens
Modification: phosphorylation
Evidence: text mining, prediction, high-throughput screens or automatic expansion of pathway diagrams; not curated as such by hand; the effect may be indirect

Proteins and sites reported downstream:
- AKT1: Ser473 [BEL-Large-Corpus; PMID 17909223]
- NOS3: Ser1177 [Sparser; PMID 20229525]
- RELA: Ser536 [Sparser; PMID 21670231]

Upstream protein: OLR1
Protein name: Oxidized low-density lipoprotein receptor 1